Propanoyl-CoA degradation in Parvibaculum lavamentivorans DS-1

Class: Metabolic intermediate metabolism. Proteins placed by automatic annotation (unreviewed entries).

Sub-pathway: succinyl-CoA from propanoyl-CoA
Step 1 of 3: propionyl-CoA carboxylase (EC 6.4.1.3). Genes: Plav_2772 (A7HWU7)
  propanoyl-CoA + hydrogencarbonate + ATP = (S)-methylmalonyl-CoA + ADP + phosphate + H(+) [RHEA:23720]
